L-lysine biosynthesis via DAP pathway in Herpetosiphon geysericola

Class: Amino-acid biosynthesis. Proteins placed by automatic annotation (unreviewed entries).

Sub-pathway: (S)-tetrahydrodipicolinate from L-aspartate
Step 1 of 4: aspartate kinase (EC 2.7.2.4). Genes: SE18_12725 (A0A0P6YA28)
  L-aspartate + ATP = 4-phospho-L-aspartate + ADP [RHEA:23776]

Sub-pathway: L-lysine from DL-2,6-diaminopimelate
Step 1 of 1: diaminopimelate decarboxylase (EC 4.1.1.20). Genes: lysA (SE18_22085, A0A0P6XEM9)
  meso-2,6-diaminopimelate + H(+) = L-lysine + CO2 [RHEA:15101]

Not placed at a step:
Other members. Genes: SE18_16065 (A0A0P6XYZ9)
